Urea degradation in Cellulosimicrobium funkei

Class: Nitrogen metabolism. Proteins placed by automatic annotation (unreviewed entries).

Sub-pathway: CO(2) and NH(3) from urea (urease route)
Step 1 of 1: urease (EC 3.5.1.5). Genes: ureC (SAMN05518682_1043, A0A1N6PQF5)
  urea + 2 H2O + H(+) = hydrogencarbonate + 2 NH4(+) [RHEA:20557]
